Organism: Triticum dicoccoides
Source: MapMan bin assignment (PLAZA 5.0)

ATP-binding component CcmA (2):
LOC119365760, TRIDC2AG066980

Integral membrane component CcmB (6):
TRIDC1AG006110, TRIDC2BG089230, TRIDC3AG012410, TRIDC6BG036010, TRIDC7AG024880, TRIDC7BG027820

Component CcmC (18):
- LOC119273475 (putative cytochrome c biosynthesis ccmC-like mitochondrial protein)
- LOC119274327 (putative cytochrome c biosynthesis ccmC-like mitochondrial protein)
- LOC119277596 (putative cytochrome c biosynthesis ccmC-like mitochondrial protein)
- LOC119288704 (putative cytochrome c biosynthesis ccmC-like mitochondrial protein)
- LOC119297164 (putative cytochrome c biosynthesis ccmC-like mitochondrial protein)
- LOC119321150 (putative cytochrome c biosynthesis ccmC-like mitochondrial protein)
- LOC119341064 (putative cytochrome c biosynthesis ccmC-like mitochondrial protein)
- TRIDC1AG014380
- TRIDC1BG009140
- TRIDC1BG026830
- TRIDC2BG037990
- TRIDC2BG053950
- TRIDC3AG026170
- TRIDC5BG004880
- TRIDC6AG029550
- TRIDC6AG051860
- TRIDC7AG020490
- TRIDC7BG027810

MapMan bin: Cellular respiration > oxidative phosphorylation > cytochrome c > CCM cytochrome c maturation system (system I) > CcmABC complex
Identifier: 2.4.4.2.1
Parent bin: Cellular respiration > oxidative phosphorylation > cytochrome c > CCM cytochrome c maturation system (system I)
Child terms with annotated genes: Cellular respiration > oxidative phosphorylation > cytochrome c > CCM cytochrome c maturation system (system I) > CcmABC complex > ATP-binding component CcmA (2); Cellular respiration > oxidative phosphorylation > cytochrome c > CCM cytochrome c maturation system (system I) > CcmABC complex > integral membrane component CcmB (6); Cellular respiration > oxidative phosphorylation > cytochrome c > CCM cytochrome c maturation system (system I) > CcmABC complex > component CcmC (18)
